16bestgem Fragilariopsis cylindrus: 5-aminoimidazole ribonucleotide biosynthesis I
Organism: Fragilariopsis cylindrus
5 reactions and 8 genes.

- 5-phospho-β-D-ribosylamine + ATP + glycine -> H+ + ADP + phosphate + N1-(5-phospho-β-D-ribosyl)glycinamide in the cytosol. 5-Phospho-D-ribosylamine:glycine ligase (ADP-forming), encoded by (FRACYDRAFT_209097) or (FRACYDRAFT_211750).
- an N10-formyltetrahydrofolate + N1-(5-phospho-β-D-ribosyl)glycinamide <-> a tetrahydrofolate + N2-formyl-N1-(5-phospho-β-D-ribosyl)glycinamide + H+ in the cytosol. 10-Formyltetrahydrofolate:5'-phosphoribosylglycinamide, encoded by FRACYDRAFT_209097.
- N2-formyl-N1-(5-phospho-β-D-ribosyl)glycinamide + ATP + L-glutamine + H2O -> H+ + L-glutamate + ADP + phosphate + 2-(formamido)-N1-(5-phospho-β-D-ribosyl)acetamidine in the cytosol. formylglycinamide ribonucleotide amidotransferase, encoded by (FRACYDRAFT_277566 and FRACYDRAFT_197871) or (FRACYDRAFT_257579) or (FRACYDRAFT_275387 and FRACYDRAFT_257579).
- ATP + 2-(formamido)-N1-(5-phospho-β-D-ribosyl)acetamidine -> H+ + ADP + phosphate + 5-amino-1-(5-phospho-β-D-ribosyl)imidazole in the cytosol. 2-(Formamido)-N1-(5-phosphoribosyl)acetamidine cyclo-ligase, encoded by (FRACYDRAFT_209097) or (FRACYDRAFT_211750).
- 5-phospho-β-D-ribosylamine + diphosphate + L-glutamate <-> 5-phospho-α-D-ribose 1-diphosphate + L-glutamine + H2O in the cytosol. amidophosphoribosyltransferase, encoded by (FRACYDRAFT_136709) or (FRACYDRAFT_234343).

Genes: FRACYDRAFT_209097, FRACYDRAFT_211750, FRACYDRAFT_277566, FRACYDRAFT_197871, FRACYDRAFT_257579, FRACYDRAFT_275387, FRACYDRAFT_136709, FRACYDRAFT_234343